Peptidoglycan biosynthesis in Paenibacillus montanisoli

Class: Cell wall biogenesis. Proteins placed by automatic annotation (unreviewed entries).

Member: D-alanine--D-alanine ligase (EC 6.3.2.4). Genes: ddl (DL346_20380, A0A328U380), vanG (DL346_15985, A0A328U4I0)
  2 D-alanine + ATP = D-alanyl-D-alanine + ADP + phosphate + H(+) [RHEA:11224]
Member: UDP-N-acetylmuramate dehydrogenase (EC 1.3.1.98). Genes: murB (DL346_14965, A0A328U6S6)
  UDP-N-acetyl-alpha-D-muramate + NADP(+) = UDP-N-acetyl-3-O-(1-carboxyvinyl)-alpha-D-glucosamine + NADPH + H(+) [RHEA:12248]
Member: glutamate racemase (EC 5.1.1.3). Genes: murI (DL346_27025, A0A328TXD7), murI (DL346_05000, A0A328UCQ1)
  L-glutamate = D-glutamate [RHEA:12813]
Member: UDP-N-acetylmuramoyl-L-alanine--D-glutamate ligase (EC 6.3.2.9). Genes: murD (DL346_14980, A0A328U1I5)
  UDP-N-acetyl-alpha-D-muramoyl-L-alanine + D-glutamate + ATP = UDP-N-acetyl-alpha-D-muramoyl-L-alanyl-D-glutamate + ADP + phosphate + H(+) [RHEA:16429]
Member: UDP-N-acetylglucosamine 1-carboxyvinyltransferase (EC 2.5.1.7). Genes: murA (DL346_23110, A0A328TUH5), murA (DL346_27720, A0A328U0I3), murA (DL346_11570, A0A328U7N6), murA (DL346_14960, A0A328U906)
  phosphoenolpyruvate + UDP-N-acetyl-alpha-D-glucosamine = UDP-N-acetyl-3-O-(1-carboxyvinyl)-alpha-D-glucosamine + phosphate [RHEA:18681]
Member: UDP-N-acetylmuramate--L-alanine ligase (EC 6.3.2.8). Genes: murC (DL346_05220, A0A328U4T8)
  UDP-N-acetyl-alpha-D-muramate + L-alanine + ATP = UDP-N-acetyl-alpha-D-muramoyl-L-alanine + ADP + phosphate + H(+) [RHEA:23372]
Member: UDP-N-acetylmuramoyl-L-alanyl-D-glutamate--2,6-diaminopimelate ligase (EC 6.3.2.13). Genes: murE (DL346_14995, A0A328U1X1)
  UDP-N-acetyl-alpha-D-muramoyl-L-alanyl-D-glutamate + meso-2,6-diaminopimelate + ATP = UDP-N-acetyl-alpha-D-muramoyl-L-alanyl-gamma-D-glutamyl-meso-2,6-diaminopimelate + ADP + phosphate + H(+) [RHEA:23676]
Member: UDP-N-acetylmuramoyl-tripeptide--D-alanyl-D-alanine ligase (EC 6.3.2.10). Genes: murF (DL346_14990, A0A328U2B4)
  D-alanyl-D-alanine + UDP-N-acetyl-alpha-D-muramoyl-L-alanyl-gamma-D-glutamyl-meso-2,6-diaminopimelate + ATP = UDP-N-acetyl-alpha-D-muramoyl-L-alanyl-gamma-D-glutamyl-meso-2,6-diaminopimeloyl-D-alanyl-D-alanine + ADP + phosphate + H(+) [RHEA:28374]
Member: phospho-N-acetylmuramoyl-pentapeptide-transferase (EC 2.7.8.13). Genes: mraY (DL346_25375, A0A328TSP7), mraY (DL346_14985, A0A328U1Y8)
  UDP-N-acetyl-alpha-D-muramoyl-L-alanyl-gamma-D-glutamyl-meso-2,6-diaminopimeloyl-D-alanyl-D-alanine + di-trans,octa-cis-undecaprenyl phosphate = di-trans,octa-cis-undecaprenyl diphospho-N-acetyl-alpha-D-muramoyl-L-alanyl-D-glutamyl-meso-2,6-diaminopimeloyl-D-alanyl-D-alanine + UMP [RHEA:28386]
Member: undecaprenyldiphospho-muramoylpentapeptide beta-N-acetylglucosaminyltransferase (EC 2.4.1.227). Genes: murG (DL346_26475, A0A328TVX5), murG (DL346_14970, A0A328U9A8)
  di-trans,octa-cis-undecaprenyl diphospho-N-acetyl-alpha-D-muramoyl-L-alanyl-D-glutamyl-meso-2,6-diaminopimeloyl-D-alanyl-D-alanine + UDP-N-acetyl-alpha-D-glucosamine = di-trans,octa-cis-undecaprenyl diphospho-[N-acetyl-alpha-D-glucosaminyl-(1->4)]-N-acetyl-alpha-D-muramoyl-L-alanyl-D-glutamyl-meso-2,6-diaminopimeloyl-D-alanyl-D-alanine + UDP + H(+) [RHEA:31227]
Other members. Genes: DL346_26870 (A0A328TVH8), DL346_16815 (A0A328TZV6), DL346_19765 (A0A328U0E9), DL346_14640 (A0A328U1T2), DL346_13755 (A0A328U282), murE (DL346_09925, A0A328U4T9), DL346_09645 (A0A328U9W3)
